arachidonate biosynthesis IV (8-detaturase, lower eukaryotes) in Fucus serratus
Subsystem of 16bestgem Fucus serratus MALE, a genome-scale metabolic model of Fucus serratus. It holds 5 reactions and 20 genes.

1. RXN-16094
   malonyl-CoA + linoleoyl-CoA + H+ -> coenzyme A + (11Z,14Z)-3-oxoicosadienoyl-CoA + CO2  (cytosol)
   Genes: (F_serratus_M_contig244_7765_1) or (F_serratus_M_contig2286_7149_1) or (F_serratus_M_contig1211_1669_1) or (F_serratus_M_contig71_18302_1) or (F_serratus_M_contig438_13398_1) or (F_serratus_M_contig2286_7148_1 and F_serratus_M_contig2286_7149_1 and F_serratus_M_contig974_21062_1) or (F_serratus_M_contig850_19905_1) or (F_serratus_M_contig350_11218_1) or (F_serratus_M_contig5182_15174_1)

2. RXN-16095
   (11Z,14Z)-3-oxoicosadienoyl-CoA + NADPH + H+ -> (3R,11Z,14Z)-3-hydroxyicosadienoyl-CoA + NADP+  (cytosol)
   Genes: (F_serratus_M_contig569_16026_1) or (F_serratus_M_contig1007_166_1)

3. RXN-16096
   (3R,11Z,14Z)-3-hydroxyicosadienoyl-CoA -> (2E,11Z,14Z)-icosatrienoyl-CoA + H2O  (cytosol)
   Genes: (F_serratus_M_contig101_199_1) or (F_serratus_M_contig1831_5140_1 and F_serratus_M_contig552_15772_1) or (F_serratus_M_contig1831_5140_1) or (F_serratus_M_contig1320_2396_1 and F_serratus_M_contig387_12119_1)

4. RXN-16097
   (2E,11Z,14Z)-icosatrienoyl-CoA + NADPH + H+ -> (11Z,14Z)-icosadienoyl-CoA + NADP+  (cytosol)
   Genes: (F_serratus_M_contig408_12616_1) or (F_serratus_M_contig465_14014_1)

5. di-homo-γ-linolenate Δ5 desaturase (RXN-8346)
   a [glycerolipid]-di-homo-γ-linolenate + 2 a ferrocytochrome b5 + dioxygen + 2 H+ -> a [glycerolipid]-arachidonate + 2 a ferricytochrome b5 + 2 H2O  (cytosol)
   Genes: F_serratus_M_contig680_17846_1

Genes: F_serratus_M_contig244_7765_1, F_serratus_M_contig2286_7149_1, F_serratus_M_contig1211_1669_1, F_serratus_M_contig71_18302_1, F_serratus_M_contig438_13398_1, F_serratus_M_contig2286_7148_1, F_serratus_M_contig974_21062_1, F_serratus_M_contig850_19905_1, F_serratus_M_contig350_11218_1, F_serratus_M_contig5182_15174_1, F_serratus_M_contig569_16026_1, F_serratus_M_contig1007_166_1, F_serratus_M_contig101_199_1, F_serratus_M_contig1831_5140_1, F_serratus_M_contig552_15772_1, F_serratus_M_contig1320_2396_1, F_serratus_M_contig387_12119_1, F_serratus_M_contig408_12616_1, F_serratus_M_contig465_14014_1, F_serratus_M_contig680_17846_1